Pathway: O-Antigen nucleotide sugar biosynthesis - Streptomyces yangpuensis
KEGG pathway syan00541
Organism: Streptomyces yangpuensis (Prokaryotes > Bacteria > Actinomycetota > Streptomyces)
The steps and any description are KEGG's general ones. This genome's genes are matched to them by orthology.
Class: Metabolism > Glycan biosynthesis and metabolism

The O-antigen is a repetitive glycan polymer with a repeat unit of two to six sugar residues, and comprises the outermost and immunogenic domain of the lipopolysaccharide (map00540). Most of the sugar residues are derived from nucleotide sugars and the genes for their biosynthesis seem to be well conserved among Gram-negative bacterial species. They include UDP-sugars synthesized from Glc-1P via UDP-Glc or from GlcNAc-1P via UDP-GlcNAc, GDP-sugars synthesized from Fru-6P via GDP-Man, and dTDP-sugars and CDP-sugars synthesized from Glc-1P via dTDP-Glc and CDP-Glc, respectively. CMP-sugars are also synthesized from UDP-GlcNAc. The O-antigen nucleotide sugar biosynthesis genes often form gene clusters with glycosyltransferase genes and other processing genes such as for translocation and polymerization.

dTDP-L-Rha biosynthesis, Glc-1P => dTDP-L-Rha (module M00793, complete in this genome)
1) D-Glucose 1-phosphate => dTDP-glucose. dTTP + D-Glucose 1-phosphate <=> Diphosphate + dTDP-glucose (R02328, EC 2.7.7.24). Catalysed by glucose-1-phosphate thymidylyltransferase: rfbA (NRK68_20125).
2) dTDP-glucose => dTDP-4-oxo-6-deoxy-D-glucose. dTDP-glucose <=> dTDP-4-oxo-6-deoxy-D-glucose + H2O (R06513, EC 4.2.1.46). Catalysed by dTDP-glucose 4,6-dehydratase: rfbB (NRK68_20130).
3) dTDP-4-oxo-6-deoxy-D-glucose <=> dTDP-4-dehydro-beta-L-rhamnose (R06514, EC 5.1.3.13). Catalysed by dTDP-4-dehydrorhamnose 3,5-epimerase: rfbC (NRK68_20120).
4) dTDP-4-dehydro-beta-L-rhamnose => dTDP-L-rhamnose. dTDP-L-rhamnose + NADP+ <=> dTDP-4-dehydro-beta-L-rhamnose + NADPH + H+ (R02777, EC 1.1.1.133). Catalysed by dTDP-4-dehydrorhamnose reductase: rfbD (NRK68_20135).

GDP-L-Fuc biosynthesis, GDP-Man => GDP-L-Fuc (module M01016, complete in this genome)
1) GDP-mannose => GDP-4-dehydro-6-deoxy-D-mannose. GDP-mannose <=> GDP-4-dehydro-6-deoxy-D-mannose + H2O (R00888, EC 4.2.1.47). Catalysed by GDPmannose 4,6-dehydratase: gmd (NRK68_23805).
2) GDP-4-dehydro-6-deoxy-D-mannose => GDP-L-fucose. GDP-L-fucose + NADP+ <=> GDP-4-dehydro-6-deoxy-D-mannose + NADPH + H+ (R05692, EC 1.1.1.271). Catalysed by GDP-L-fucose synthase: NRK68_23800.

Further reactions
UDP-glucose => UDP-glucuronate. UDP-glucose + H2O + 2 NAD+ <=> UDP-glucuronate + 2 NADH + 2 H+ (R00286, EC 1.1.1.22). Catalysed by UDPglucose 6-dehydrogenase: NRK68_10775, NRK68_13500, NRK68_24750.
N-Acetyl-D-mannosamine 6-phosphate <=> N-Acetylneuraminate 9-phosphate. N-Acetylneuraminate 9-phosphate + Orthophosphate <=> N-Acetyl-D-mannosamine 6-phosphate + Phosphoenolpyruvate + H2O (R04435, EC 2.5.1.56). Catalysed by N-acetylneuraminate synthase: NRK68_20945.
UDP-N-acetyl-alpha-D-glucosamine => UDP-N-acetyl-2-amino-2-deoxy-D-glucuronate. UDP-N-acetyl-alpha-D-glucosamine + 2 NAD+ + H2O <=> UDP-N-acetyl-2-amino-2-deoxy-D-glucuronate + 2 NADH + 2 H+ (R00421, EC 1.1.1.136). Catalysed by UDP-N-acetyl-D-glucosamine dehydrogenase: NRK68_20545, NRK68_27315.
UDP-2-acetamido-3-amino-2,3-dideoxy-alpha-D-glucuronate => UDP-2,3-diacetamido-2,3-dideoxy-alpha-D-glucuronate. Acetyl-CoA + UDP-2-acetamido-3-amino-2,3-dideoxy-alpha-D-glucuronate <=> CoA + UDP-2,3-diacetamido-2,3-dideoxy-alpha-D-glucuronate (R10100, EC 2.3.1.201). Catalysed by UDP-2-acetamido-3-amino-2,3-dideoxy-glucuronate N-acetyltransferase: NRK68_27300.
N-Acetyl-D-mannosamine => N-Acetylneuraminate. N-Acetylneuraminate + Orthophosphate <=> N-Acetyl-D-mannosamine + Phosphoenolpyruvate + H2O (R01804, EC 2.5.1.56). Catalysed by N-acetylneuraminate synthase: NRK68_20945.
UDP-N-acetyl-alpha-D-glucosamine <=> UDP-N-acetyl-D-mannosamine (R00420, EC 5.1.3.14). Catalysed by UDP-N-acetylglucosamine 2-epimerase (non-hydrolysing): wecB (NRK68_27320).
D-Mannose 1-phosphate <=> GDP-mannose. GTP + D-Mannose 1-phosphate <=> Diphosphate + GDP-mannose (R00885, EC 2.7.7.13). Catalysed by mannose-1-phosphate guanylyltransferase: NRK68_13490; mannose-1-phosphate guanylyltransferase / phosphomannomutase: NRK68_05840.
D-Glucose 1-phosphate <=> UDP-glucose. UTP + D-Glucose 1-phosphate <=> Diphosphate + UDP-glucose (R00289, EC 2.7.7.9). Catalysed by UTP--glucose-1-phosphate uridylyltransferase: galU (NRK68_14070).
N-Acetyl-alpha-D-glucosamine 1-phosphate => UDP-N-acetyl-alpha-D-glucosamine. UTP + N-Acetyl-alpha-D-glucosamine 1-phosphate <=> Diphosphate + UDP-N-acetyl-alpha-D-glucosamine (R00416, EC 2.7.7.23). Catalysed by bifunctional UDP-N-acetylglucosamine pyrophosphorylase / glucosamine-1-phosphate N-acetyltransferase: glmU (NRK68_13815).

Compounds on the reference map, across all species
UDP-glucose; UDP-N-acetyl-alpha-D-glucosamine; UDP-alpha-D-galactose; D-Fructose 6-phosphate; GDP-mannose; D-Glucose 1-phosphate; CMP-N-acetylneuraminate; UDP-glucuronate; UDP-N-acetyl-D-galactosamine; N-Acetylneuraminate; D-Mannose 6-phosphate; GDP-L-fucose; CDP-glucose; UDP-D-galacturonate; D-Mannose 1-phosphate; N-Acetyl-D-mannosamine; dTDP-4-dehydro-beta-L-rhamnose; dTDP-glucose; UDP-N-acetyl-D-mannosamine; CDP-4-dehydro-6-deoxy-D-glucose; GDP-4-dehydro-6-deoxy-D-mannose; CDP-abequose; UDP-L-iduronate; GDP-6-deoxy-D-talose; GDP-6-deoxy-D-mannose; dTDP-6-deoxy-beta-L-talose; dTDP-L-rhamnose; CDP-3,6-dideoxy-D-glucose; CDP-3,6-dideoxy-D-mannose; UDP-alpha-D-galactofuranose; dTDP-4-amino-4,6-dideoxy-D-glucose; CDP-4-dehydro-3,6-dideoxy-D-glucose; dTDP-4-amino-4,6-dideoxy-D-galactose; N-Acetyl-alpha-D-glucosamine 1-phosphate; UDP-N-acetyl-2-amino-2-deoxy-D-glucuronate; UDP-2-acetamido-4-dehydro-2,6-dideoxyglucose; UDP-2-acetamido-4-amino-2,4,6-trideoxy-alpha-D-glucose; dTDP-4-acetamido-4,6-dideoxy-D-glucose; UDP-N-acetyl-D-mannosaminouronate; dTDP-D-fucose; dTDP-4-oxo-6-deoxy-D-glucose; dTDP-3-oxo-6-deoxy-D-glucose; dTDP-3-amino-3,6-dideoxy-D-glucose; UDP-N-acetyl-D-galactosaminuronic acid; CDP-4-dehydro-3,6-dideoxy-D-glucose epimer; CDP-ascarylose; UDP-2,3-diacetamido-2,3-dideoxy-alpha-D-glucuronate; UDP-2,3-diacetamido-2,3-dideoxy-alpha-D-mannuronate; UDP-2-acetamido-2,6-dideoxy-beta-L-arabino-hexos-4-ulose; dTDP-3-amino-3,6-dideoxy-alpha-D-galactopyranose; dTDP-3-dehydro-6-deoxy-alpha-D-galactopyranose; UDP-4-amino-4,6-dideoxy-N-acetyl-beta-L-altrosamine; UDP-2,4-bis(acetamido)-2,4,6-trideoxy-beta-L-altropyranose; 2,4-Bis(acetamido)-2,4,6-trideoxy-beta-L-altropyranose; Pseudaminic acid; CMP-pseudaminic acid; dTDP-3-acetamido-3,6-dideoxy-alpha-D-galactopyranose; UDP-2-acetamido-3-amino-2,3-dideoxy-alpha-D-glucuronate; UDP-2-acetamido-2-deoxy-alpha-D-ribo-hex-3-uluronate; dTDP-4-acetamido-4,6-dideoxy-alpha-D-galactose; GDP-4-dehydro-3,6-dideoxy-alpha-D-mannose; GDP-beta-L-colitose; GDP-4-amino-4,6-dideoxy-alpha-D-mannose; GDP-4-acetamido-4,6-dideoxy-alpha-D-mannose; dTDP-alpha-D-fucofuranose; UDP-2-acetamido-2,6-dideoxy-beta-L-talose; UDP-2-acetamido-2,6-dideoxy-beta-L-lyxo-4-hexulose; UDP-N-acetyl-beta-L-fucosamine; UDP-2-acetamido-2-deoxy-alpha-D-galacturonamide; UDP-2,3-dideoxy-2-acetamido-3-acetamidino-alpha-D-mannuronic acid; UDP-2-acetamido-4-(D-alanylamino)-2,4,6-trideoxy-alpha-D-glucopyranose; UDP-2-acetamido-4-(D-alanylamino)-2,4,6-trideoxy-alpha-D-mannopyranose; 2-Acetamido-4-(D-alanylamino)-2,4,6-trideoxy-D-mannopyranose; 5-N-Acetyl-7-N-(D-alanyl)-legionaminic acid; CMP-5-N-acetyl-7-N-(D-alanyl)-legionaminic acid; UDP-2,4-diacetamido-2,4,6-trideoxy-beta-L-idose; UDP-2,4-diacetamido-2,4,6-trideoxy-beta-L-gulose; 2,4-Diacetamido-2,4,6-trideoxy-beta-L-gulose; 5,7-Diacetamido-3,5,7,9-tetradeoxy-L-glycero-D-galacto-non-2-ulosonic acid; CMP-5,7-diacetamido-3,5,7,9-tetradeoxy-L-glycero-D-galacto-non-2-ulosonic acid; dTDP-3-acetamido-3,6-dideoxy-alpha-D-glucose; UDP-2-acetamido-2,6-dideoxy-beta-L-mannose; UDP-2-acetamido-2,6-dideoxy-beta-L-glucose; UDP-2-acetamido-2,6-dideoxy-alpha-D-galactose; UDP-2-acetamido-2,6-dideoxy-alpha-D-glucose; UDP-2,6-dideoxy-2-acetamidino-beta-L-galactose; UDP-4-amino-4,6-dideoxy-N-acetyl-beta-L-idosamine; GDP-N-formyl-alpha-D-perosamine; UDP-2-acetamido-4-amino-2,4,6-trideoxy-D-galactose; UDP-2-acetamido-2-deoxy-L-altruronic acid

Modules complete in this genome
dTDP-L-Rha biosynthesis, Glc-1P => dTDP-L-Rha (M00793)
GDP-L-Fuc biosynthesis, GDP-Man => GDP-L-Fuc (M01016)

Related pathways
Amino sugar and nucleotide sugar metabolism
